Type IVB secretion/DNA transfer system in Syntrophobotulus glycolicus DSM 8271

Genome GCF_000190635.1 (Clostridia); 1 of 7 orthologous groups present.

- DotG, Type IVB secretion/DNA transfer system protein DotG/IcmE, contains pentapeptide repeats (COG1357): SGLY_RS00450 (WP_013623334.1, 1508 aa)
Not found in this genome: DotC (COG6034), DotD (COG6035), DotE (COG6036), DotF (COG6037), DotH (COG6038), DotN (COG6039)
